BAG3
Organism: Homo sapiens
Modification: phosphorylation
Evidence: text mining, prediction, high-throughput screens or automatic expansion of pathway diagrams; not curated as such by hand; the effect may be indirect
Protein name: BAG family molecular chaperone regulator 3

Proteins and sites reported downstream:
1. AGO2: Ser387 [Sparser; PMID 30154469]